Peptidoglycan biosynthesis in Acidiluteibacter ferrifornacis

Class: Cell wall biogenesis. Proteins placed by automatic annotation (unreviewed entries).

Member: D-alanine--D-alanine ligase (EC 6.3.2.4). Genes: ddl (GQN54_12955, A0A6N9NNQ3)
  2 D-alanine + ATP = D-alanyl-D-alanine + ADP + phosphate + H(+) [RHEA:11224]
Member: UDP-N-acetylmuramate dehydrogenase (EC 1.3.1.98). Genes: murB (GQN54_10620, A0A6N9NM79)
  UDP-N-acetyl-alpha-D-muramate + NADP(+) = UDP-N-acetyl-3-O-(1-carboxyvinyl)-alpha-D-glucosamine + NADPH + H(+) [RHEA:12248]
Member: glutamate racemase (EC 5.1.1.3). Genes: murI (GQN54_12120, A0A6N9NLU7)
  L-glutamate = D-glutamate [RHEA:12813]
Member: UDP-N-acetylmuramoyl-L-alanine--D-glutamate ligase (EC 6.3.2.9). Genes: murD (GQN54_03810, A0A6N9NF09)
  UDP-N-acetyl-alpha-D-muramoyl-L-alanine + D-glutamate + ATP = UDP-N-acetyl-alpha-D-muramoyl-L-alanyl-D-glutamate + ADP + phosphate + H(+) [RHEA:16429]
Member: UDP-N-acetylglucosamine 1-carboxyvinyltransferase (EC 2.5.1.7). Genes: murA (GQN54_06975, A0A6N9NGS0)
  phosphoenolpyruvate + UDP-N-acetyl-alpha-D-glucosamine = UDP-N-acetyl-3-O-(1-carboxyvinyl)-alpha-D-glucosamine + phosphate [RHEA:18681]
Member: UDP-N-acetylmuramate--L-alanine ligase (EC 6.3.2.8). Genes: murC (GQN54_03825, A0A6N9NHB5)
  UDP-N-acetyl-alpha-D-muramate + L-alanine + ATP = UDP-N-acetyl-alpha-D-muramoyl-L-alanine + ADP + phosphate + H(+) [RHEA:23372]
Member: UDP-N-acetylmuramoyl-L-alanyl-D-glutamate--2,6-diaminopimelate ligase (EC 6.3.2.13). Genes: murE (GQN54_03800, A0A6N9NHC1)
  UDP-N-acetyl-alpha-D-muramoyl-L-alanyl-D-glutamate + meso-2,6-diaminopimelate + ATP = UDP-N-acetyl-alpha-D-muramoyl-L-alanyl-gamma-D-glutamyl-meso-2,6-diaminopimelate + ADP + phosphate + H(+) [RHEA:23676]
Member: peptidoglycan glycosyltransferase (EC 2.4.99.28). Genes: mtgA (GQN54_08090, A0A6N9NLS3)
  [GlcNAc-(1->4)-Mur2Ac(oyl-L-Ala-gamma-D-Glu-L-Lys-D-Ala-D-Ala)](n)-di-trans,octa-cis-undecaprenyl diphosphate + beta-D-GlcNAc-(1->4)-Mur2Ac(oyl-L-Ala-gamma-D-Glu-L-Lys-D-Ala-D-Ala)-di-trans,octa-cis-undecaprenyl diphosphate = [GlcNAc-(1->4)-Mur2Ac(oyl-L-Ala-gamma-D-Glu-L-Lys-D-Ala-D-Ala)](n+1)-di-trans,octa-cis-undecaprenyl diphosphate + di-trans,octa-cis-undecaprenyl diphosphate + H(+) [RHEA:23708]
Member: UDP-N-acetylmuramoyl-tripeptide--D-alanyl-D-alanine ligase (EC 6.3.2.10). Genes: murF (GQN54_08145, A0A6N9NHD4)
  D-alanyl-D-alanine + UDP-N-acetyl-alpha-D-muramoyl-L-alanyl-gamma-D-glutamyl-meso-2,6-diaminopimelate + ATP = UDP-N-acetyl-alpha-D-muramoyl-L-alanyl-gamma-D-glutamyl-meso-2,6-diaminopimeloyl-D-alanyl-D-alanine + ADP + phosphate + H(+) [RHEA:28374]
Member: phospho-N-acetylmuramoyl-pentapeptide-transferase (EC 2.7.8.13). Genes: mraY (GQN54_03805, A0A6N9NKS0)
  UDP-N-acetyl-alpha-D-muramoyl-L-alanyl-gamma-D-glutamyl-meso-2,6-diaminopimeloyl-D-alanyl-D-alanine + di-trans,octa-cis-undecaprenyl phosphate = di-trans,octa-cis-undecaprenyl diphospho-N-acetyl-alpha-D-muramoyl-L-alanyl-D-glutamyl-meso-2,6-diaminopimeloyl-D-alanyl-D-alanine + UMP [RHEA:28386]
Member: undecaprenyldiphospho-muramoylpentapeptide beta-N-acetylglucosaminyltransferase (EC 2.4.1.227). Genes: murG (GQN54_03820, A0A6N9NF15)
  di-trans,octa-cis-undecaprenyl diphospho-N-acetyl-alpha-D-muramoyl-L-alanyl-D-glutamyl-meso-2,6-diaminopimeloyl-D-alanyl-D-alanine + UDP-N-acetyl-alpha-D-glucosamine = di-trans,octa-cis-undecaprenyl diphospho-[N-acetyl-alpha-D-glucosaminyl-(1->4)]-N-acetyl-alpha-D-muramoyl-L-alanyl-D-glutamyl-meso-2,6-diaminopimeloyl-D-alanyl-D-alanine + UDP + H(+) [RHEA:31227]
Other members. Genes: GQN54_07150 (A0A6N9NK93)
